One subsystem of EMBL GEMs Hydrogenophaga taeniospiralis NBRC 102512, a genome-scale metabolic model of Hydrogenophaga taeniospiralis NBRC 102512: 8 reactions and 11 genes.
The model file names no subsystems; reactions are grouped by the subsystem or pathway that their identifiers have in BiGG, VMH, KEGG or MetaCyc, so a group may be only a fragment of its pathway.

1. Acetate kinase, EC 2.7.2.15
   Acetate + ATP <-> Acetyl phosphate + ADP  (cytosol)
   Genes: WP_068167469.1

2. Acetyl-CoA synthetase, EC 6.2.1.1
   Acetate + ATP + CoA -> Acetyl-CoA + AMP + Diphosphate  (cytosol)
   Genes: WP_068168254.1 or WP_068170346.1 or WP_068174255.1 or WP_068175567.1

3. Succinyl-CoA:acetate CoA transferase, EC 2.8.3.18
   Acetate + Succinyl-CoA <-> Acetyl-CoA + Succinate  (cytosol)
   Genes: WP_068167368.1

4. Aldose reductase (acetol)
   Acetol + H+ + NADPH -> (S)-Propane-1,2-diol + NADP+  (cytosol)

5. D-Lactaldehyde NAD+ oxidoreductase (glutathione-formylating)
   Reduced glutathione + D-Lactaldehyde + NAD+ <-> H+ + (R)-S-Lactoylglutathione + NADH  (cytosol)
   Genes: WP_068172089.1

6. Oxaloacetate decarboxylase, EC 4.1.1.3
   H+ + Oxaloacetate -> CO2 + Pyruvate  (cytosol)
   Genes: WP_068166823.1

7. Alcohol dehydrogenase  reverse rxn  acetaldehyde   ethanol, EC 1.1.1.71
   Acetaldehyde + H+ + NADH -> Ethanol + NAD+  (cytosol)
   Genes: WP_068169099.1 or WP_068169500.1 or WP_068173503.1

8. Alcohol dehydrogenase (ethanol), EC 1.1.1.71
   Ethanol + NAD+ <-> Acetaldehyde + H+ + NADH  (cytosol)
   Genes: WP_068169099.1 or WP_068169500.1 or WP_068172089.1 or WP_068173503.1

Subsystem: Pyruvate metabolism